IMP biosynthesis via salvage pathway in Erysipelothrix piscisicarius

Class: Purine metabolism. Proteins placed by automatic annotation (unreviewed entries).

Sub-pathway: IMP from hypoxanthine
Step 1 of 1: hypoxanthine phosphoribosyltransferase (EC 2.4.2.8). Genes: hpt (EEI45_02185, A0A3S8RLI9)
  GMP + diphosphate = guanine + 5-phospho-alpha-D-ribose 1-diphosphate [RHEA:25424]
  IMP + diphosphate = hypoxanthine + 5-phospho-alpha-D-ribose 1-diphosphate [RHEA:17973]
